Organism: Eragrostis curvula
Source: MapMan bin assignment (PLAZA 5.0)

Genes assigned to this bin (2):
- EJB05_10362
- EJB05_41666

MapMan bin: Protein homeostasis > ubiquitin-proteasome system > N-degron pathways > Ac/N-degron pathway > Doa10 E3 ubiquitin ligase complex > E3 ubiquitin ligase component Doa10
Identifier: 19.2.1.1.1.1
Parent bin: Protein homeostasis > ubiquitin-proteasome system > N-degron pathways > Ac/N-degron pathway > Doa10 E3 ubiquitin ligase complex
